Methionine biosynthesis in Candidatus Korarchaeum cryptofilum OPF8

Genome GCF_000019605.1 (Other_Archaea); 4 of 10 orthologous groups present.

- ThrA, Homoserine dehydrogenase (COG0460; EC 1.1.1.3): KCR_RS00045 (WP_052567835.1, 336 aa)
- MetC, Cystathionine gamma-synthase (COG0626; EC 2.5.1.48): KCR_RS05085 (WP_052568282.1, 360 aa)
- MetE, Methionine synthase II (cobalamin-independent) (COG0620; EC 2.1.1.14): KCR_RS05635 (WP_012309734.1, 306 aa)
- MetK2, Archaeal S-adenosylmethionine synthetase (COG1812; EC 2.5.1.6): KCR_RS00130 (WP_012308680.1, 402 aa)
Not found in this genome: MetA (COG1897), MET2 (COG2021), MET17 (COG2873), MetH1 (COG0646), MetH2 (COG1410), MetK (COG0192)
